One subsystem of EMBL GEMs Desulforhopalus singaporensis DSM 12130, a genome-scale metabolic model of Desulforhopalus singaporensis DSM 12130: 4 reactions and 5 genes.
The model file names no subsystems; reactions are grouped by the subsystem or pathway that their identifiers have in BiGG, VMH, KEGG or MetaCyc, so a group may be only a fragment of its pathway.

- H2O + 2-Methylprop-2-enoyl-CoA => (S)-3-Hydroxyisobutyryl-CoA in the cytosol. 3-hydroxyacyl-CoA dehydratase (3-hydroxyisobutyryl-CoA) (mitochondria) (EC 4.2.1.17), no gene assigned.
- H2O + Trans-2-Methylbut-2-enoyl-CoA <=> (S)-3-Hydroxy-2-methylbutyryl-CoA in the cytosol. 2 Methylprop 2 enoyl CoA  2 Methylbut 2 enoyl CoA (EC 4.2.1.17), encoded by WP_092221216.1 or WP_092224345.1.
- Nicotinamide adenine dinucleotide + (S)-3-Hydroxy-2-methylbutyryl-CoA <=> H+ + Nicotinamide adenine dinucleotide - reduced + 2-Methyl-3-acetoacetyl-CoA in the cytosol. 3 hydroxyacyl CoA dehydrogenase  2 Methylacetoacetyl CoA (EC 1.1.1.35), encoded by WP_092223846.1.
- Coenzyme A + 2-Methyl-3-acetoacetyl-CoA => Acetyl-CoA + Propanoyl-CoA in the cytosol. 2-Methylacetyl-CoA thiolase (EC 2.3.1.9), encoded by WP_092221542.1 or WP_092223848.1.

Genes: WP_092221216.1, WP_092224345.1, WP_092223846.1, WP_092221542.1, WP_092223848.1

Subsystem: Valine, leucine and isoleucine degradation